L-methionine biosynthesis via de novo pathway in Pseudooceanicola albus

Class: Amino-acid biosynthesis. Proteins placed by automatic annotation (unreviewed entries).

Sub-pathway: L-homocysteine from O-succinyl-L-homoserine
Step 1 of 1. Genes: metZ (GR170_14235, A0A6L7G5R4)
  O-succinyl-L-homoserine + hydrogen sulfide = L-homocysteine + succinate [RHEA:27826]

Sub-pathway: L-homoserine from L-aspartate
Step 1 of 3: aspartate kinase (EC 2.7.2.4). Genes: GR170_05130 (A0A6L7G144)
  L-aspartate + ATP = 4-phospho-L-aspartate + ADP [RHEA:23776]
Step 2 of 3: aspartate-semialdehyde dehydrogenase (EC 1.2.1.11). Genes: asd (GR170_18415, A0A6L7G6W7)
  L-aspartate 4-semialdehyde + phosphate + NADP(+) = 4-phospho-L-aspartate + NADPH + H(+) [RHEA:24284]

Sub-pathway: L-methionine from L-homocysteine (MetH route)
Step 1 of 1: methionine synthase (EC 2.1.1.13). Genes: metH (GR170_16525, A0A6L7G9N9)
  (6S)-5-methyl-5,6,7,8-tetrahydrofolate + L-homocysteine = (6S)-5,6,7,8-tetrahydrofolate + L-methionine [RHEA:11172]

Sub-pathway: O-acetyl-L-homoserine from L-homoserine
Step 1 of 1: homoserine O-acetyltransferase (EC 2.3.1.31). Genes: metAA (GR170_01390, A0A6L7FYG4)
  L-homoserine + acetyl-CoA = O-acetyl-L-homoserine + CoA [RHEA:13701]

Not placed at a step:
Other members. Genes: GR170_15460 (A0A6L7G763)
